S-adenosyl-L-methionine biosynthesis in Sphingomonas jatrophae

Class: Amino-acid biosynthesis. Proteins placed by automatic annotation (unreviewed entries).

Sub-pathway: S-adenosyl-L-methionine from L-methionine
Step 1 of 1: methionine adenosyltransferase (EC 2.5.1.6). Genes: metK (SAMN05192580_0661, A0A1I6JQ67)
  L-methionine + ATP + H2O = S-adenosyl-L-methionine + phosphate + diphosphate [RHEA:21080]
